Organism: Engelhardtia mirabilis. Proteins placed by automatic annotation (unreviewed entries).

Member: D-alanine--D-alanine ligase (EC 6.3.2.4). Genes: ddl (Pla133_26240, A0A518BKN0)
  2 D-alanine + ATP = D-alanyl-D-alanine + ADP + phosphate + H(+) [RHEA:11224]
Member: UDP-N-acetylmuramate dehydrogenase (EC 1.3.1.98). Genes: murB (Pla133_17870, A0A518BIA7)
  UDP-N-acetyl-alpha-D-muramate + NADP(+) = UDP-N-acetyl-3-O-(1-carboxyvinyl)-alpha-D-glucosamine + NADPH + H(+) [RHEA:12248]
Member: UDP-N-acetylmuramoyl-L-alanine--D-glutamate ligase (EC 6.3.2.9). Genes: murD (Pla133_43710, A0A518BQK7)
  UDP-N-acetyl-alpha-D-muramoyl-L-alanine + D-glutamate + ATP = UDP-N-acetyl-alpha-D-muramoyl-L-alanyl-D-glutamate + ADP + phosphate + H(+) [RHEA:16429]
Member: UDP-N-acetylglucosamine 1-carboxyvinyltransferase (EC 2.5.1.7). Genes: murA (Pla133_30580, A0A518BLZ1)
  phosphoenolpyruvate + UDP-N-acetyl-alpha-D-glucosamine = UDP-N-acetyl-3-O-(1-carboxyvinyl)-alpha-D-glucosamine + phosphate [RHEA:18681]
Member: UDP-N-acetylmuramate--L-alanine ligase (EC 6.3.2.8); undecaprenyldiphospho-muramoylpentapeptide beta-N-acetylglucosaminyltransferase (EC 2.4.1.227). Genes: murC (Pla133_17860, A0A518BIA2)
  UDP-N-acetyl-alpha-D-muramate + L-alanine + ATP = UDP-N-acetyl-alpha-D-muramoyl-L-alanine + ADP + phosphate + H(+) [RHEA:23372]
  di-trans,octa-cis-undecaprenyl diphospho-N-acetyl-alpha-D-muramoyl-L-alanyl-D-glutamyl-meso-2,6-diaminopimeloyl-D-alanyl-D-alanine + UDP-N-acetyl-alpha-D-glucosamine = di-trans,octa-cis-undecaprenyl diphospho-[N-acetyl-alpha-D-glucosaminyl-(1->4)]-N-acetyl-alpha-D-muramoyl-L-alanyl-D-glutamyl-meso-2,6-diaminopimeloyl-D-alanyl-D-alanine + UDP + H(+) [RHEA:31227]
Member: UDP-N-acetylmuramoyl-L-alanyl-D-glutamate--2,6-diaminopimelate ligase (EC 6.3.2.13). Genes: murE (Pla133_17800, A0A518BIB8)
  UDP-N-acetyl-alpha-D-muramoyl-L-alanyl-D-glutamate + meso-2,6-diaminopimelate + ATP = UDP-N-acetyl-alpha-D-muramoyl-L-alanyl-gamma-D-glutamyl-meso-2,6-diaminopimelate + ADP + phosphate + H(+) [RHEA:23676]
Member: UDP-N-acetylmuramoyl-tripeptide--D-alanyl-D-alanine ligase (EC 6.3.2.10). Genes: murF (Pla133_17810, A0A518BIB5)
  D-alanyl-D-alanine + UDP-N-acetyl-alpha-D-muramoyl-L-alanyl-gamma-D-glutamyl-meso-2,6-diaminopimelate + ATP = UDP-N-acetyl-alpha-D-muramoyl-L-alanyl-gamma-D-glutamyl-meso-2,6-diaminopimeloyl-D-alanyl-D-alanine + ADP + phosphate + H(+) [RHEA:28374]
Member: phospho-N-acetylmuramoyl-pentapeptide-transferase (EC 2.7.8.13). Genes: mraY (Pla133_17820, A0A518BIB0)
  UDP-N-acetyl-alpha-D-muramoyl-L-alanyl-gamma-D-glutamyl-meso-2,6-diaminopimeloyl-D-alanyl-D-alanine + di-trans,octa-cis-undecaprenyl phosphate = di-trans,octa-cis-undecaprenyl diphospho-N-acetyl-alpha-D-muramoyl-L-alanyl-D-glutamyl-meso-2,6-diaminopimeloyl-D-alanyl-D-alanine + UMP [RHEA:28386]
Other members. Genes: ykuD (Pla133_39980, A0A518BPM3), murJ (Pla133_52190, A0A518BSZ1)

Pathway: peptidoglycan biosynthesis (cell wall biogenesis) in Engelhardtia mirabilis.
